Vibrio_splendidus_S52_bc47_testmultiplegenomes (TheMEMOLab/SalmonMicrobialGenomeAtlas_SMGA): Cysteine and methionine metabolism
Organism: Vibrio splendidus
20 reactions and 20 genes.
The model file names no subsystems; reactions are grouped by the subsystem or pathway that their identifiers have in BiGG, VMH, KEGG or MetaCyc, so a group may be only a fragment of its pathway.

1. S Adenosyl L homocysteine hydrolase (R_rxn00141), EC 3.3.1.1
   H2O + S-Adenosyl-L-homocysteine → Adenosine + L-Homocysteine  (cytosol)
   Genes: unknown gene

2. 5 Methyltetrahydrofolate L homocysteine S methyltransferase (R_rxn00693), EC 2.1.1.13
   L-Homocysteine + 5-Methyltetrahydrofolate ⇌ L-Methionine + 5,6,7,8-Tetrahydrofolate  (cytosol)
   Genes: Vibrio_splendidus_S52_bc47__testmultiplegenomes.RAST.CDS.726

3. ATP L methionine S adenosyltransferase (R_rxn00126), EC 2.5.1.6
   ATP + H2O + L-Methionine → H+ + Phosphate + Diphosphate + S-Adenosyl-L-methionine  (cytosol)
   Genes: Vibrio_splendidus_S52_bc47__testmultiplegenomes.RAST.CDS.1499

4. 5 Methyltetrahydropteroyltri L glutamate L homocysteine S methyltransferase (R_rxn03052), EC 2.1.1.14
   L-Homocysteine + 5mthglu ⇌ L-Methionine + thglu  (cytosol)
   Genes: Vibrio_splendidus_S52_bc47__testmultiplegenomes.RAST.CDS.2414 or Vibrio_splendidus_S52_bc47__testmultiplegenomes.RAST.CDS.2202

5. L methionine oxidized thioredoxin S oxidoreductase (R_rxn06077), EC 1.8.4.13, 1.8.4.14
   H2O + L-Methionine + Oxidized thioredoxin ⇌ Reduced thioredoxin + L-Methionine Sulfoxide  (cytosol)
   Genes: (Vibrio_splendidus_S52_bc47__testmultiplegenomes.RAST.CDS.4733 or Vibrio_splendidus_S52_bc47__testmultiplegenomes.RAST.CDS.1398 or Vibrio_splendidus_S52_bc47__testmultiplegenomes.RAST.CDS.2379) or Vibrio_splendidus_S52_bc47__testmultiplegenomes.RAST.CDS.2491

6. O acetyl L homoserine acetate lyase L homocysteine forming (R_rxn06078)
   O Acetyl L homoserine + Thiosulfate + Reduced thioredoxin → H+ + L-Homocysteine + Acetate + Sulfite + Oxidized thioredoxin  (cytosol)
   Genes: Vibrio_splendidus_S52_bc47__testmultiplegenomes.RAST.CDS.644 or Vibrio_splendidus_S52_bc47__testmultiplegenomes.RAST.CDS.2882

7. O Acetyl L homoserine succinate lyase adding cysteine (R_rxn02302), EC 2.5.1.48
   L-Cysteine + O Acetyl L homoserine ⇌ H+ + Acetate + L-Cystathionine  (cytosol)
   Genes: Vibrio_splendidus_S52_bc47__testmultiplegenomes.RAST.CDS.1281

8. RXN 721d (R_rxn28338)
   L-Cysteine + O Acetyl L homoserine ⇌ H+ + Acetate + L-Cystathionine  (cytosol)
   Genes: Vibrio_splendidus_S52_bc47__testmultiplegenomes.RAST.CDS.1281

9. O Succinyl L homoserine succinate lyase adding cysteine (R_rxn15395), EC 2.5.1.48, 4.2.99.9
   L-Cysteine + O-Succinyl-L-homoserine ⇌ H+ + Succinate + L-Cystathionine  (cytosol)
   Genes: Vibrio_splendidus_S52_bc47__testmultiplegenomes.RAST.CDS.1281 or (Vibrio_splendidus_S52_bc47__testmultiplegenomes.RAST.CDS.2882 or Vibrio_splendidus_S52_bc47__testmultiplegenomes.RAST.CDS.644)

10. S Adenosyl L homocysteine homocysteinylribohydrolase (R_rxn00143), EC 3.2.2.9
   H2O + S-Adenosyl-L-homocysteine ⇌ Adenine + S-Ribosyl-L-homocysteine  (cytosol)
   Genes: Vibrio_splendidus_S52_bc47__testmultiplegenomes.RAST.CDS.561

11. Methylthioadenosine methylthioribohydrolase (R_rxn01021), EC 3.2.2.16, 3.2.2.9
   H2O + 5-Methylthioadenosine ⇌ Adenine + 5-Methylthio-D-ribose  (cytosol)
   Genes: Vibrio_splendidus_S52_bc47__testmultiplegenomes.RAST.CDS.561 and Vibrio_splendidus_S52_bc47__testmultiplegenomes.RAST.CDS.561

12. acetyl CoA L serine O acetyltransferase (R_rxn00423), EC 2.3.1.30
   Acetyl-CoA + L-Serine → CoA + O-Acetyl-L-serine  (cytosol)
   Genes: Vibrio_splendidus_S52_bc47__testmultiplegenomes.RAST.CDS.852

13. O3 acetyl L serine hydrogen sulfide 2 amino 2 carboxyethyltransferase (R_rxn00649), EC 2.5.1.47, 2.5.1.65
   O-Acetyl-L-serine + Hydrogen sulfide → Acetate + L-Cysteine  (cytosol)
   Genes: Vibrio_splendidus_S52_bc47__testmultiplegenomes.RAST.CDS.1856

14. L Cysteine 2 oxoglutarate aminotransferase (R_rxn00647), EC 2.6.1.1, 2.6.1.3
   2-Oxoglutarate + L-Cysteine ⇌ L-Glutamate + Mercaptopyruvate  (cytosol)
   Genes: Vibrio_splendidus_S52_bc47__testmultiplegenomes.RAST.CDS.2957 or Vibrio_splendidus_S52_bc47__testmultiplegenomes.RAST.CDS.3501 or Vibrio_splendidus_S52_bc47__testmultiplegenomes.RAST.CDS.4243

15. 3 Sulfino L alanine 4 carboxy lyase (R_rxn00624), EC 4.1.1.12
   H+ + 3-Sulfino-L-alanine ⇌ L-Alanine + Sulfur dioxide  (cytosol)
   Genes: Vibrio_splendidus_S52_bc47__testmultiplegenomes.RAST.CDS.3711

16. Succinyl CoA L homoserine O succinyltransferase (R_rxn01304), EC 2.3.1.46
   Succinyl-CoA + L-Homoserine → CoA + O-Succinyl-L-homoserine  (cytosol)
   Genes: Vibrio_splendidus_S52_bc47__testmultiplegenomes.RAST.CDS.2767

17. O Succinyl L homoserine succinate lyase deaminating 2 oxobutanoate forming (R_rxn00740), EC 2.5.1.48, 4.3.1.-
   H2O + O-Succinyl-L-homoserine → H+ + Ammonium + Succinate + 2-Oxobutanoate  (cytosol)
   Genes: Vibrio_splendidus_S52_bc47__testmultiplegenomes.RAST.CDS.1281

18. O4 succinyl L homoserine hydrogen sulfide S 3 amino 3 carboxypropyltransferase (R_rxn05957), EC 2.5.1.-, 2.5.1.48
   Hydrogen sulfide + O-Succinyl-L-homoserine → L-Homocysteine + Succinate  (cytosol)
   Genes: Vibrio_splendidus_S52_bc47__testmultiplegenomes.RAST.CDS.1281 or (Vibrio_splendidus_S52_bc47__testmultiplegenomes.RAST.CDS.2882 or Vibrio_splendidus_S52_bc47__testmultiplegenomes.RAST.CDS.644)

19. D cysteine sulfide lyase deaminating pyruvate forming (R_rxn01365), EC 4.4.1.15
   H2O + D-Cysteine ⇌ H+ + Ammonium + Pyruvate + Hydrogen sulfide  (cytosol)
   Genes: Vibrio_splendidus_S52_bc47__testmultiplegenomes.RAST.CDS.3232

20. O acetyl L homoserine hydrogen sulfide S 3 amino 3 carboxypropyltransferase (R_rxn00952), EC 2.5.1.49, 4.2.99.10
   Hydrogen sulfide + O Acetyl L homoserine → L-Homocysteine + Acetate  (cytosol)
   Genes: Vibrio_splendidus_S52_bc47__testmultiplegenomes.RAST.CDS.644 or Vibrio_splendidus_S52_bc47__testmultiplegenomes.RAST.CDS.2882